L-tryptophan biosynthesis in Fischerella thermalis JSC-11

Class: Amino-acid biosynthesis. Proteins placed by automatic annotation (unreviewed entries).

Sub-pathway: L-tryptophan from chorismate
Step 1 of 5: anthranilate synthase (EC 4.1.3.27). Genes: trpE (FJSC11DRAFT_3191, G6FW98)
  chorismate + L-glutamine = anthranilate + pyruvate + L-glutamate + H(+) [RHEA:21732]
Step 2 of 5: anthranilate phosphoribosyltransferase (EC 2.4.2.18). Genes: trpD (FJSC11DRAFT_0350, G6FNA3)
  N-(5-phospho-beta-D-ribosyl)anthranilate + diphosphate = 5-phospho-alpha-D-ribose 1-diphosphate + anthranilate [RHEA:11768]
Step 3 of 5: phosphoribosylanthranilate isomerase (EC 5.3.1.24). Genes: trpF (FJSC11DRAFT_2724, G6FV27)
  N-(5-phospho-beta-D-ribosyl)anthranilate = 1-(2-carboxyphenylamino)-1-deoxy-D-ribulose 5-phosphate [RHEA:21540]
Step 4 of 5: indole-3-glycerol-phosphate synthase (EC 4.1.1.48). Genes: trpC (FJSC11DRAFT_2630, G6FUT3)
  1-(2-carboxyphenylamino)-1-deoxy-D-ribulose 5-phosphate + H(+) = (1S,2R)-1-C-(indol-3-yl)glycerol 3-phosphate + CO2 + H2O [RHEA:23476]
Step 5 of 5: tryptophan synthase (EC 4.2.1.20). Genes: trpA (FJSC11DRAFT_0625, G6FP45), trpB (FJSC11DRAFT_1596, G6FRU9)
  (1S,2R)-1-C-(indol-3-yl)glycerol 3-phosphate + L-serine = D-glyceraldehyde 3-phosphate + L-tryptophan + H2O [RHEA:10532]
